Organism: Arabidopsis thaliana
Source: MapMan bin assignment (MapMan store resource 532)

Genes assigned to this bin (9):
SUC1, SUC2, SUC5, SUC6, SUC7, SUC8, SUC9, SUT2, SUT4

MapMan bin: Solute transport > carrier-mediated transport > MFS superfamily > sugar transporter (SUT/SUC)
Identifier: 24.2.2.4
Parent bin: Solute transport > carrier-mediated transport > MFS superfamily
